A KEGG organism pathway
Organism: Agrobacterium salinitolerans (Prokaryotes > Bacteria > Alphaproteobacteria > Agrobacterium)
The steps and any description are KEGG's general ones. This genome's genes are matched to them by orthology.

Reaction sequence 1:
Step 1: Acetyl-CoA + Oxaloacetate <=> Citrate. Citrate + CoA <=> Acetyl-CoA + H2O + Oxaloacetate (R00351, EC 2.3.3.1). Catalysed by citrate synthase: CFBP5507_23615, CFBP5507_23620, gltA (CFBP5507_05370).
Step 2: Citrate <=> cis-Aconitate. Citrate <=> cis-Aconitate + H2O (R01325, EC 4.2.1.3). Catalysed by aconitate hydratase: acnA (CFBP5507_12220); aconitate hydratase 2 / 2-methylisocitrate dehydratase: CFBP5507_15350.
Step 3: cis-Aconitate <=> Isocitrate. Isocitrate <=> cis-Aconitate + H2O (R01900, EC 4.2.1.3). Catalysed by aconitate hydratase: acnA; aconitate hydratase 2 / 2-methylisocitrate dehydratase: CFBP5507_15350.
Step 4: Isocitrate => Glyoxylate. Isocitrate <=> Succinate + Glyoxylate (R00479, EC 4.1.3.1). Catalysed by isocitrate/methylisocitrate lyase: aceA (CFBP5507_01260).
Step 5: Acetyl-CoA + Glyoxylate <=> (S)-Malate. (S)-Malate + CoA <=> Acetyl-CoA + H2O + Glyoxylate (R00472, EC 2.3.3.9). Catalysed by malate synthase: CFBP5507_13205.
Step 6: (S)-Malate <=> Oxaloacetate. (S)-Malate + NAD+ <=> Oxaloacetate + NADH + H+ (R00342, EC 1.1.1.37). Catalysed by malate dehydrogenase: mdh (CFBP5507_11960).

Reaction sequence 2:
Step 1: Propanoyl-CoA => (S)-Methylmalonyl-CoA. ATP + Propanoyl-CoA + HCO3- <=> ADP + Orthophosphate + (S)-Methylmalonyl-CoA (R01859, EC 6.4.1.3). Catalysed by propionyl-CoA carboxylase alpha subunit: CFBP5507_21095; propionyl-CoA carboxylase beta subunit: CFBP5507_21080; acetyl-CoA/propionyl-CoA/long-chain acyl-CoA carboxylase, biotin carboxylase, biotin carboxyl carrier protein: CFBP5507_19400.
Step 2: (S)-Methylmalonyl-CoA => (R)-Methylmalonyl-CoA. (R)-Methylmalonyl-CoA <=> (S)-Methylmalonyl-CoA (R02765, EC 5.1.99.1). Catalysed by methylmalonyl-CoA/ethylmalonyl-CoA epimerase: mce (CFBP5507_21105).
Step 3: (R)-Methylmalonyl-CoA <=> Succinyl-CoA (R00833, EC 5.4.99.2). Catalysed by methylmalonyl-CoA mutase: scpA (CFBP5507_21100).

Further reactions:
- Acetyl-CoA => Acetoacetyl-CoA. 2 Acetyl-CoA <=> CoA + Acetoacetyl-CoA (R00238, EC 2.3.1.9). Catalysed by acetyl-CoA C-acetyltransferase: CFBP5507_20410, CFBP5507_00710, CFBP5507_12635.
- Acetoacetyl-CoA => (R)-3-Hydroxybutanoyl-CoA. (R)-3-Hydroxybutanoyl-CoA + NADP+ <=> Acetoacetyl-CoA + NADPH + H+ (R01977, EC 1.1.1.36). Catalysed by acetoacetyl-CoA reductase: phbB (CFBP5507_12640).
- (2S)-Ethylmalonyl-CoA <=> (2R)-Ethylmalonyl-CoA (R09979, EC 5.1.99.1). Catalysed by methylmalonyl-CoA/ethylmalonyl-CoA epimerase: mce.
- 2-Phosphoglycolate => Glycolate. 2-Phosphoglycolate + H2O <=> Glycolate + Orthophosphate (R01334, EC 3.1.3.18). Catalysed by phosphoglycolate phosphatase: CFBP5507_01680, CFBP5507_05675, CFBP5507_06740.
- Glycolate + Oxygen <=> Glyoxylate + Hydrogen peroxide (R00475, EC 1.1.3.15). Catalysed by glycolate dehydrogenase FAD-linked subunit: CFBP5507_01515; glycolate dehydrogenase FAD-binding subunit: glcE (CFBP5507_01520); glycolate dehydrogenase iron-sulfur subunit: glcF (CFBP5507_01525).
- Hydrogen peroxide => Oxygen. 2 Hydrogen peroxide <=> Oxygen + 2 H2O (R00009, EC 1.11.1.6). Catalysed by catalase: catE (CFBP5507_23855).
- Glycine => L-Serine. 5,10-Methylenetetrahydrofolate + Glycine + H2O <=> Tetrahydrofolate + L-Serine (R00945, EC 2.1.2.1). Catalysed by glycine hydroxymethyltransferase: CFBP5507_03955, CFBP5507_17640.
- Hydroxypyruvate => D-Glycerate. D-Glycerate + NAD+ <=> Hydroxypyruvate + NADH + H+ (R01388, EC 1.1.1.26, 1.1.1.81). Catalysed by glyoxylate reductase: CFBP5507_13335; glyoxylate/hydroxypyruvate reductase: CFBP5507_18730, CFBP5507_21770.
- Hydroxypyruvate => D-Glycerate. D-Glycerate + NADP+ <=> Hydroxypyruvate + NADPH + H+ (R01392, EC 1.1.1.79, 1.1.1.81). Catalysed by glyoxylate/hydroxypyruvate reductase: CFBP5507_18730, CFBP5507_21770.
- Glycine => Ammonia. Glycine + Tetrahydrofolate + NAD+ <=> 5,10-Methylenetetrahydrofolate + Ammonia + CO2 + NADH + H+ (R01221, EC 1.4.1.27). Catalysed by glycine cleavage system P protein (glycine dehydrogenase): gcvP (CFBP5507_05630); dihydrolipoyl dehydrogenase: lpdA (CFBP5507_05495), lpdA (CFBP5507_11925); glycine cleavage system T protein (aminomethyltransferase): gcvT (CFBP5507_05640); glycine cleavage system H protein: gcvH (CFBP5507_05635).
- Oxalate => Formate. Oxalate <=> Formate + CO2 (R00522, EC 4.1.1.2). Catalysed by oxalate decarboxylase: CFBP5507_23630.
- Formate <=> CO2. Formate + NAD+ <=> H+ + CO2 + NADH (R00519, EC 1.17.1.9). Catalysed by formate dehydrogenase major subunit: fdhF (CFBP5507_15520); formate dehydrogenase iron-sulfur subunit: CFBP5507_15525; formate dehydrogenase subunit delta: CFBP5507_15515; formate dehydrogenase subunit gamma: CFBP5507_15530.
- Glycolate <=> Glyoxylate. Glycolate + NADP+ <=> Glyoxylate + NADPH + H+ (R00465, EC 1.1.1.79). Catalysed by glyoxylate/hydroxypyruvate reductase: CFBP5507_18730, CFBP5507_21770.
- Glycolate => Glyoxylate. Glycolate + Acceptor <=> Glyoxylate + Reduced acceptor (R00476, EC 1.1.99.14). Catalysed by glycolate dehydrogenase FAD-linked subunit: CFBP5507_01515; glycolate dehydrogenase FAD-binding subunit: glcE; glycolate dehydrogenase iron-sulfur subunit: glcF.
- Glycolate <=> Glyoxylate. Glycolate + NAD+ <=> Glyoxylate + NADH + H+ (R00717, EC 1.1.1.26). Catalysed by glyoxylate reductase: CFBP5507_13335.
- L-Glutamate => L-Glutamine. ATP + L-Glutamate + Ammonia <=> ADP + Orthophosphate + L-Glutamine (R00253, EC 6.3.1.2). Catalysed by glutamine synthetase: CFBP5507_01235, glnA (CFBP5507_07470), CFBP5507_09470, CFBP5507_10795, CFBP5507_13880, glnT (CFBP5507_20035).
- D-Glycerate <=> 2-Hydroxy-3-oxopropanoate. D-Glycerate + NAD+ <=> 2-Hydroxy-3-oxopropanoate + NADH + H+ (R01745, EC 1.1.1.60). Catalysed by 2-hydroxy-3-oxopropionate reductase: CFBP5507_18560, CFBP5507_12475, CFBP5507_23160.
- D-Glycerate <=> 2-Hydroxy-3-oxopropanoate. D-Glycerate + NADP+ <=> 2-Hydroxy-3-oxopropanoate + NADPH + H+ (R01747, EC 1.1.1.60). Catalysed by 2-hydroxy-3-oxopropionate reductase: CFBP5507_18560, CFBP5507_12475, CFBP5507_23160.
- D-Glycerate => 2-Phospho-D-glycerate. D-Glycerate + ATP <=> 2-Phospho-D-glycerate + ADP (R08572, EC 2.7.1.165). Catalysed by glycerate 2-kinase: CFBP5507_22820.
- Acetate => Acetyl-CoA. ATP + Acetate + CoA <=> AMP + Diphosphate + Acetyl-CoA (R00235, EC 6.2.1.1). Catalysed by acetyl-CoA synthetase: acs (CFBP5507_12515).
- 4-Hydroxy-2-oxoglutarate <=> Pyruvate + Glyoxylate (R00470, EC 4.1.3.42). Catalysed by 2-dehydro-3-deoxyphosphogluconate aldolase / (4S)-4-hydroxy-2-oxoglutarate aldolase: CFBP5507_16855.
- N-Formylderivatives => Formate. N-Formyl-L-glutamate + H2O <=> Formate + L-Glutamate (R00525, EC 3.5.1.68). Catalysed by N-formylglutamate deformylase: hutG (CFBP5507_19310).
- N-Formylderivatives => Formate. 10-Formyltetrahydrofolate + H2O <=> Formate + Tetrahydrofolate (R00944, EC 3.5.1.10). Catalysed by formyltetrahydrofolate deformylase: purU (CFBP5507_20040), purU (CFBP5507_11045), purU (CFBP5507_17635).
- meso-Tartaric acid <=> 2-Hydroxy-3-oxosuccinate. meso-Tartaric acid + NAD+ <=> 2-Hydroxy-3-oxosuccinate + NADH + H+ (R02545, EC 1.1.1.93). Catalysed by tartrate dehydrogenase/decarboxylase / D-malate dehydrogenase: CFBP5507_21755.
- (R,R)-Tartaric acid <=> 2-Hydroxy-3-oxosuccinate. (R,R)-Tartaric acid + NAD+ <=> 2-Hydroxy-3-oxosuccinate + NADH + H+ (R06180, EC 1.1.1.93). Catalysed by tartrate dehydrogenase/decarboxylase / D-malate dehydrogenase: CFBP5507_21755.

Compounds on the reference map, across all species:
Oxygen; CO2; Ammonia; Pyruvate; Acetyl-CoA; L-Glutamate; 2-Oxoglutarate; Hydrogen peroxide; Acetate; Oxaloacetate; Glycine; Succinate; Glyoxylate; Formate; L-Glutamine; L-Serine; Succinyl-CoA; Propanoyl-CoA; Glycerone phosphate; Butanoyl-CoA; (S)-Malate; Citrate; Glycolate; Hydroxypyruvate; 3-Phospho-D-glycerate; Oxalate; D-Glycerate; Glycolaldehyde; Isocitrate; Oxalyl-CoA; Acetoacetyl-CoA; cis-Aconitate; meso-Tartaric acid; 2-Phospho-D-glycerate; (S)-Methylmalonyl-CoA; Formyl-CoA; Crotonoyl-CoA; Pentanoyl-CoA; (R,R)-Tartaric acid; Dihydroxyfumarate; 2-Phosphoglycolate; 4-Hydroxy-2-oxoglutarate; 2-Hydroxy-3-oxopropanoate; D-Ribulose 1,5-bisphosphate; (R)-Methylmalonyl-CoA; Ethylene glycol; Mesaconate; 3-Ethylmalate; 3-Oxalomalate; 3-Propylmalate; Formyl phosphate; 2-Hydroxy-3-oxoadipate; 2-Hydroxy-3-oxosuccinate; trans-2,3-Epoxysuccinate; (R)-3-Hydroxybutanoyl-CoA; L-threo-3-Methylaspartate; L-Malyl-CoA; L-erythro-3-Methylmalyl-CoA; 2-Methylfumaryl-CoA; N-Formylderivatives; (2S)-Ethylmalonyl-CoA; (2S)-Methylsuccinyl-CoA; (2R)-Ethylmalonyl-CoA; D-Ribulose 1-phosphate

Name of this pathway: Glyoxylate and dicarboxylate metabolism - Agrobacterium salinitolerans
KEGG pathway asal00630
Class: Metabolism > Carbohydrate metabolism

Modules complete in this genome:
- Glyoxylate cycle (M00012)
- Propanoyl-CoA metabolism, propanoyl-CoA => succinyl-CoA (M00741)
- Glycine cleavage system (M00621)

Related pathways:
- Glycolysis / Gluconeogenesis; Citrate cycle (TCA cycle); Pentose phosphate pathway; Ascorbate and aldarate metabolism; Fatty acid degradation; Purine metabolism; Alanine, aspartate and glutamate metabolism; Glycine, serine and threonine metabolism; Pyruvate metabolism; Carbon fixation by Calvin cycle; Vitamin B6 metabolism; Nitrogen metabolism
